MapMan bin: Photosynthesis
Species: Pisum sativum
Database: MapMan bin assignment (PLAZA 5.0)
Identifier: 1
Child terms with annotated genes: Photosynthesis > photophosphorylation (237); Photosynthesis > calvin cycle (45); Photosynthesis > photorespiration (33); Photosynthesis > CAM/C4 photosynthesis (11); Photosynthesis > carbon dioxide-bicarbonate interconversion (17)

Photosynthesis > photophosphorylation (237):
Psat7g165360, Psat7g038960, Psat5g087360, Psat6g204960, Psat4g075640, Psat5g229000, Psat6g062520, Psat5g126240, Psat5g251800, Psat5g144480, Psat1g099200, Psat5g145240, Psat6g189200, Psat5g043280, Psat0s7142g0160, Psat7g091880, Psat6g231320, Psat3g137040, Psat6g148880, Psat1g066840, Psat4g058760, Psat5g286120, Psat3g118440, Psat7g130920, Psat1g003880,
Psat0s2363g0200, Psat2g116600, Psat7g088320, Psat0s2609g0120, Psat7g226080, Psat7g144320, Psat1g139560, Psat5g075880, Psat6g140640, Psat0s1586g0120, Psat0s3211g0080, Psat0s1315g0080, Psat6g204920, Psat1g111960, Psat2g068960, Psat1g013000, Psat6g243920, Psat7g125000, Psat6g205080, Psat7g264640, Psat0s410g0160, Psat0s3069g0040, Psat5g200040, Psat5g011960, Psat6g022440,
Psat4g058800, Psat7g125320, Psat4g006480, Psat2g018280, Psat6g204040, Psat5g242680, Psat2g141680, Psat3g095000, Psat0s4148g0040, Psat7g208480, Psat1g069960, Psat3g207840, Psat3g093640, Psat1g003840, Psat7g064320, Psat1g057880, Psat5g093920, Psat7g125280, Psat4g017200, Psat6g125120, Psat6g140600, Psat2g167360, Psat0s8829g0120, Psat6g238960, Psat6g106280,
Psat7g051440, Psat2g044440, Psat7g063000, Psat6g136800, Psat4g068600, Psat7g001280, Psat4g089880, Psat0s1586g0080, Psat0s2754g0040, Psat1g104880, Psat0s5083g0040, Psat2g001880, Psat3g005000, Psat2g004560, Psat6g057600, Psat2g180880, Psat5g153360, Psat7g036720, Psat5g241400, Psat6g193680, Psat1g051920, Psat6g181600, Psat1g208920, Psat7g188040, Psat1g058640,
Psat3g060160, Psat3g014240, Psat1g068880, Psat2g097040, Psat7g245920, Psat7g053080, Psat6g239080, Psat6g204800, Psat1g050080, Psat2g073080, Psat4g041040, Psat7g049360, Psat7g059720, Psat5g298080, Psat3g122680, Psat0s2961g0080, Psat4g210680, Psat7g196400, Psat7g150000, Psat4g221240, Psat3g012680, Psat5g039080, Psat1g001680, Psat1g005360, Psat6g016920,
Psat6g219400, Psat3g169440, Psat5g062800, Psat0s617g0120, Psat1g039560, Psat2g151360, Psat5g142840, Psat6g044480, Psat7g262880, Psat3g171080, Psat5g011080, Psat4g160440, Psat5g081600, Psat1g113160, Psat6g231080, Psat4g068320, Psat7g139960, Psat4g210440, Psat5g000600, Psat5g231800, Psat0s236g0160, Psat7g177360, Psat0s2288g0080, Psat4g078880, Psat5g134720,
Psat4g164440, Psat0s6989g0200, Psat1g149440, Psat5g269080, Psat1g074160, Psat0s2288g0040, Psat7g188000, Psat0s3650g0160, Psat5g267960, Psat5g201280, Psat1g002320, Psat2g163800, Psat7g082600, Psat0s2754g0200, Psat2g190920, Psat3g111760, Psat2g015280, Psat7g150960, Psat5g178400, Psat3g060600, Psat7g045200, Psat2g082560, Psat5g213320, Psat4g037320, Psat5g208760,
Psat0s6989g0120, Psat5g094200, Psat7g092000, Psat5g107600, Psat3g008240, Psat7g185160, Psat5g189160, Psat6g231040, Psat5g249520, Psat0s6989g0160, Psat6g219680, Psat5g207080, Psat3g089080, Psat7g250040, Psat7g149680, Psat0s6989g0240, Psat4g225320, Psat3g022640, Psat0s1446g0280, Psat6g181560, Psat6g186640, Psat4g152960, Psat2g114680, Psat0s3080g0080, Psat5g246800,
Psat7g112120, Psat5g206560, Psat1g097880, Psat5g223120, Psat0s2754g0240, Psat4g190120, Psat7g260240, Psat6g169400, Psat4g066200, Psat1g216920, Psat7g159680, Psat1g177440, Psat1g169240, Psat7g033720, Psat0s2754g0080, Psat4g225520, Psat6g190880, Psat5g084400, Psat5g102720, Psat6g097040, Psat6g219360, Psat2g007880, Psat7g033680, Psat0s1281g0080, Psat5g063680,
Psat7g186640, Psat4g158880, Psat5g134680, Psat6g000800, Psat0s2522g0120, Psat6g200960, Psat3g090040, Psat3g138440, Psat6g102120, Psat2g080360, Psat6g140560, Psat0s2754g0120

Photosynthesis > calvin cycle (45):
Psat0s1661g0040 Psat0s2233g0360 Psat0s4330g0040 Psat0s4427g0080 Psat0s5127g0120 Psat0ss2518g0360 Psat1g001680 Psat1g080440 Psat1g135800 Psat1g177840 Psat2g039960 Psat2g080360 Psat2g140680 Psat3g040800 Psat3g091720 Psat3g134680 Psat3g204960 Psat3g205000 Psat3g205160 Psat3g205200 Psat3g205240 Psat3g205280 Psat4g012920 Psat4g019040 Psat4g040120
Psat4g049960 Psat5g010520 Psat5g123320 Psat5g127280 Psat5g139480 Psat5g163000 Psat5g167920 Psat6g016920 Psat6g049600 Psat6g143080 Psat6g173040 Psat6g223200 Psat6g238800 Psat7g065880 Psat7g139080 Psat7g139120 Psat7g143120 Psat7g144320 Psat7g180560 Psat7g239520

Photosynthesis > photorespiration (33):
Psat0s2692g0120 Psat0s4064g0040 Psat0s476g0080 Psat1g001560 Psat1g170560 Psat1g173120 Psat1g192400 Psat1g222040 Psat2g019120 Psat2g064040 Psat2g133920 Psat2g173640 Psat3g101800 Psat4g005920 Psat4g095320 Psat4g095360 Psat4g111760 Psat4g150720 Psat4g150760 Psat4g150800 Psat5g100000 Psat5g119640 Psat5g135760 Psat5g179800 Psat5g194960
Psat5g298160 Psat5g299520 Psat6g020400 Psat6g231880 Psat7g075080 Psat7g080920 Psat7g129960 Psat7g250240

Photosynthesis > CAM/C4 photosynthesis (11):
Psat0s1185g0040, Psat2g088840, Psat4g136600, Psat4g208760, Psat5g238360, Psat5g275840, Psat6g104960, Psat6g116160, Psat6g143360, Psat6g187920, Psat7g165320

Photosynthesis > carbon dioxide-bicarbonate interconversion (17):
- Psat0s10721g0040
- Psat0s2720g0080
- Psat0s744g0080
- Psat0ss3805g0040
- Psat1g058960
- Psat1g215360
- Psat2g066080
- Psat2g105240
- Psat3g039840
- Psat3g074640
- Psat4g123760
- Psat6g072440
- Psat6g075120
- Psat6g075160
- Psat6g075320
- Psat6g075480
- Psat6g081400
